L-proline degradation into L-glutamate in Paenirhodobacter populi

Class: Amino-acid degradation. Proteins placed by automatic annotation (unreviewed entries).

Sub-pathway: L-glutamate from L-proline
Step 2 of 2: L-glutamate gamma-semialdehyde dehydrogenase (EC 1.2.1.88); proline dehydrogenase (EC 1.5.5.2). Genes: putA (D2T33_02570, A0A443J3F4)
  L-glutamate 5-semialdehyde + NAD(+) + H2O = L-glutamate + NADH + 2 H(+) [RHEA:30235]
  L-proline + a quinone = (S)-1-pyrroline-5-carboxylate + a quinol + H(+) [RHEA:23784]
